OR8B8: predicted functional interactions
Reactome functional interaction network. Organism: Homo sapiens.

- OR8B8 has a predicted functional interaction (classifier score) with OR5P2 (0.92), OR5P3 (0.92), OR6Q1 (0.92), OR8D1 (0.92), OR8D2 (0.90).